A KEGG organism pathway
Organism: Polynucleobacter corsicus (Prokaryotes > Bacteria > Betaproteobacteria > Polynucleobacter)
Projected from a reference pathway through KEGG orthologs, so not all of it need apply to this organism.

[Reactions]
L-Tyrosine => L-Tyrosyl-tRNA(Tyr). ATP + L-Tyrosine + tRNA(Tyr) <=> AMP + Diphosphate + L-Tyrosyl-tRNA(Tyr) (R02918, EC 6.1.1.1). Catalysed by tyrosyl-tRNA synthetase: C2747_09405.
L-Alanine => L-Alanyl-tRNA. ATP + L-Alanine + tRNA(Ala) <=> AMP + Diphosphate + L-Alanyl-tRNA (R03038, EC 6.1.1.7). Catalysed by alanyl-tRNA synthetase: alaS (C2747_08710).
L-Arginine => L-Arginyl-tRNA(Arg). ATP + L-Arginine + tRNA(Arg) <=> AMP + Diphosphate + L-Arginyl-tRNA(Arg) (R03646, EC 6.1.1.19). Catalysed by arginyl-tRNA synthetase: C2747_09895.
L-Asparaginyl-tRNA(Asn) => L-Aspartyl-tRNA(Asn). L-Asparaginyl-tRNA(Asn) + L-Glutamate + Orthophosphate + ADP <=> L-Aspartyl-tRNA(Asn) + L-Glutamine + ATP + H2O (R04212, EC 6.3.5.6). Catalysed by aspartyl-tRNA(Asn)/glutamyl-tRNA(Gln) amidotransferase subunit A: gatA (C2747_10110); aspartyl-tRNA(Asn)/glutamyl-tRNA(Gln) amidotransferase subunit B: gatB (C2747_10105); aspartyl-tRNA(Asn)/glutamyl-tRNA(Gln) amidotransferase subunit C: gatC (C2747_10115).
L-Cysteine => L-Cysteinyl-tRNA(Cys). ATP + L-Cysteine + tRNA(Cys) <=> AMP + Diphosphate + L-Cysteinyl-tRNA(Cys) (R03650, EC 6.1.1.16). Catalysed by cysteinyl-tRNA synthetase: C2747_04945.
L-Glutamine => Glutaminyl-tRNA. ATP + L-Glutamine + tRNA(Gln) <=> AMP + Diphosphate + Glutaminyl-tRNA (R03652, EC 6.1.1.18). Catalysed by glutaminyl-tRNA synthetase: C2747_08725.
Glutaminyl-tRNA => L-Glutamyl-tRNA(Gln). Glutaminyl-tRNA + L-Glutamate + Orthophosphate + ADP <=> L-Glutamyl-tRNA(Gln) + L-Glutamine + ATP + H2O (R03905, EC 6.3.5.7). Catalysed by aspartyl-tRNA(Asn)/glutamyl-tRNA(Gln) amidotransferase subunit A: gatA; aspartyl-tRNA(Asn)/glutamyl-tRNA(Gln) amidotransferase subunit B: gatB; aspartyl-tRNA(Asn)/glutamyl-tRNA(Gln) amidotransferase subunit C: gatC.
Glycine => Glycyl-tRNA(Gly). ATP + Glycine + tRNA(Gly) <=> AMP + Diphosphate + Glycyl-tRNA(Gly) (R03654, EC 6.1.1.14). Catalysed by glycyl-tRNA synthetase alpha chain: glyQ (C2747_09310); glycyl-tRNA synthetase beta chain: C2747_09315.
L-Histidine => L-Histidyl-tRNA(His). ATP + L-Histidine + tRNA(His) <=> AMP + Diphosphate + L-Histidyl-tRNA(His) (R03655, EC 6.1.1.21). Catalysed by histidyl-tRNA synthetase: hisS (C2747_06140).
L-Isoleucine => L-Isoleucyl-tRNA(Ile). ATP + L-Isoleucine + tRNA(Ile) <=> AMP + Diphosphate + L-Isoleucyl-tRNA(Ile) (R03656, EC 6.1.1.5). Catalysed by isoleucyl-tRNA synthetase: ileS (C2747_08790).
L-Leucine => L-Leucyl-tRNA. ATP + L-Leucine + tRNA(Leu) <=> AMP + Diphosphate + L-Leucyl-tRNA (R03657, EC 6.1.1.4). Catalysed by leucyl-tRNA synthetase: C2747_01220.
L-Lysine => L-Lysyl-tRNA. ATP + L-Lysine + tRNA(Lys) <=> AMP + Diphosphate + L-Lysyl-tRNA (R03658, EC 6.1.1.6). Catalysed by lysyl-tRNA synthetase, class II: lysS (C2747_07290).
L-Methionine => L-Methionyl-tRNA. ATP + L-Methionine + tRNA(Met) <=> AMP + Diphosphate + L-Methionyl-tRNA (R03659, EC 6.1.1.10). Catalysed by methionyl-tRNA synthetase: metG (C2747_02480).
L-Methionyl-tRNA + 10-Formyltetrahydrofolate <=> Tetrahydrofolate + N-Formylmethionyl-tRNA (R03940, EC 2.1.2.9). Catalysed by methionyl-tRNA formyltransferase: C2747_07580, C2747_10455.
L-Phenylalanine => L-Phenylalanyl-tRNA(Phe). ATP + L-Phenylalanine + tRNA(Phe) <=> AMP + Diphosphate + L-Phenylalanyl-tRNA(Phe) (R03660, EC 6.1.1.20). Catalysed by phenylalanyl-tRNA synthetase alpha chain: pheS (C2747_04815); phenylalanyl-tRNA synthetase beta chain: C2747_04820.
L-Proline => L-Prolyl-tRNA(Pro). ATP + L-Proline + tRNA(Pro) <=> AMP + Diphosphate + L-Prolyl-tRNA(Pro) (R03661, EC 6.1.1.15). Catalysed by prolyl-tRNA synthetase: C2747_01060.
L-Serine => L-Seryl-tRNA(Ser). ATP + L-Serine + tRNA(Ser) <=> AMP + Diphosphate + L-Seryl-tRNA(Ser) (R03662, EC 6.1.1.11). Catalysed by seryl-tRNA synthetase: serS (C2747_02695).
L-Threonine => L-Threonyl-tRNA(Thr). ATP + L-Threonine + tRNA(Thr) <=> AMP + Diphosphate + L-Threonyl-tRNA(Thr) (R03663, EC 6.1.1.3). Catalysed by threonyl-tRNA synthetase: thrS (C2747_04795).
L-Tryptophan => L-Tryptophanyl-tRNA(Trp). ATP + L-Tryptophan + tRNA(Trp) <=> AMP + Diphosphate + L-Tryptophanyl-tRNA(Trp) (R03664, EC 6.1.1.2). Catalysed by tryptophanyl-tRNA synthetase: C2747_04880.
L-Valine => L-Valyl-tRNA(Val). ATP + L-Valine + tRNA(Val) <=> AMP + Diphosphate + L-Valyl-tRNA(Val) (R03665, EC 6.1.1.9). Catalysed by valyl-tRNA synthetase: C2747_08695.
L-Aspartate => L-Aspartyl-tRNA(Asp). tRNA(Asp) + L-Aspartate + ATP <=> L-Aspartyl-tRNA(Asp) + Diphosphate + AMP (R05577, EC 6.1.1.12). Catalysed by aspartyl-tRNA synthetase: aspS (C2747_09465).
L-Glutamate => L-Glutamyl-tRNA(Glu). tRNA(Glu) + L-Glutamate + ATP <=> L-Glutamyl-tRNA(Glu) + Diphosphate + AMP (R05578, EC 6.1.1.17). Catalysed by glutamyl-tRNA synthetase: C2747_05410.
L-Serine => L-Seryl-tRNA(Sec). ATP + L-Serine + tRNA(Sec) <=> AMP + Diphosphate + L-Seryl-tRNA(Sec) (R08218, EC 6.1.1.11). Catalysed by seryl-tRNA synthetase: serS.

[Other genes on the map]
C2747_05415: tRNA-Ala [K14218]
C2747_00190: tRNA-Ala [K14218]
C2747_04040: tRNA-Arg [K14219]
C2747_05135: tRNA-Arg [K14219]
C2747_05425: tRNA-Asp [K14221]
C2747_09605: tRNA-Gln [K14223]
C2747_05420: tRNA-Glu [K14224]
C2747_07660: tRNA-Gly [K14225]
C2747_00185: tRNA-Ile [K14227]
C2747_04160: tRNA-Leu [K14228]
C2747_05325: tRNA-Leu [K14228]
C2747_02230: tRNA-Lys [K14229]
C2747_07220: tRNA-Met [K14230]
C2747_08600: tRNA-Ile [K14230]
C2747_09220: tRNA-Met [K14230]
C2747_10350: tRNA-Phe [K14231]
C2747_04835: tRNA-Pro [K14232]
C2747_04505: tRNA-Pro [K14232]
C2747_03950: tRNA-Ser [K14233]
C2747_02710: tRNA-Ser [K14233]
C2747_00215: tRNA-Thr [K14234]
C2747_00225: tRNA-Trp [K14235]
C2747_05350: tRNA-Val [K14237]
C2747_04790: tRNA-Val [K14237]

Name of this pathway: Aminoacyl-tRNA biosynthesis - Polynucleobacter corsicus
KEGG pathway pcos00970
Class: Genetic Information Processing > Translation
